Acylcarnitine 5-Hydroxytetradecanedioylcarnitine (SMP0124219, PW125675)

Organism: Homo sapiens
Category: Metabolite Pathway / Metabolic

Summary:
5-Hydroxytetradecanedioylcarnitine is an acylcarnitine. The general role of acylcarnitines is to transport acyl-groups, organic acids and fatty acids, from the cytoplasm into the mitochondria so that they can be broken down to produce energy. As part of this process, 5-hydroxytetradecanedioic acid is first transported into the cell via the long-chain fatty acid transport protein 1 (FATP1). Once inside the cell it undergoes a reaction to form an acyl-CoA derivative called 5-hydroxytetradecanedioyl-CoA. This reaction is facilitated by the long-chain fatty-acid CoA ligase 1 protein, which adds a CoA moiety to appropriate acyl groups. Many acyl-CoA groups will then further react with other zwitterionic compounds such as carnitine (to form acylcarnitines) and amino acids (to form acyl amides). The carnitine needed to form acylcarnitines inside the cell is transported into the cell by the organic cation/carnitine transporter 2. In forming an acylcarnitine derivative, 5-hydroxytetradecanedioyl-CoA reacts with L-carnitine to form 5-hydroxytetradecanedioylcarnitine. This reaction is catalyzed by carnitine O-palmitoyltransferase. This enzyme resides in the mitochondrial outer membrane. While this reaction takes place, the 5-hydroxytetradecanedioylcarnitine is moved into the mitochondrial intermembrane space. Following the reaction, the newly synthesized acylcarnitine is transported into the mitochondrial matrix by a mitochondrial carnitine/acylcarnitine carrier protein found in the mitochondrial inner membrane. Once in the matrix, 5-hydroxytetradecanedioylcarnitine can react with the carnitine O-palmitoyltransferase 2 enzyme found in the mitochondrial inner membrane to once again form 5-hydroxytetradecanedioyl-CoA and L-carnitine. 5-Hydroxytetradecanedioyl-CoA then enters into the mitochondrial beta-oxidation pathway to form aceytl-CoA. Acetyl-CoA can go on to enter the TCA cycle, or it can react with L-carnitine to form L-acetylcarnitine in a reaction catalyzed by Carnitine O-acetyltransferase. This reaction can occur in both directions, and L-acetylcarnitine and CoA can react to form acetyl-CoA and L-carnitine in certain circumstances. Finally, acetyl-CoA in the cytosol can be catalyzed by acetyl-CoA carboxylase 1 to form malonyl-CoA, which inhibits the action of carnitine O-palmitoyltransferase 1, thereby preventing 5-hydroxytetradecanedioylcarnitine from forming and thereby preventing it from being transported into the mitochondria.

Reactions among these elements:
1. Malonyl-CoA => Acetyl-CoA + Carbon dioxide; catalyst: Malonyl-CoA decarboxylase, mitochondrial (MLYCD)
2. Acetyl-CoA + L-Carnitine <=> L-Acetylcarnitine + Coenzyme A; catalyst: Carnitine O-acetyltransferase (CRAT)
3. L-Acetylcarnitine + L-Carnitine => Acetyl-CoA + Coenzyme A; catalyst: Carnitine O-acetyltransferase (CRAT)
4. Acetyl-CoA => Malonyl-CoA; catalyst: Acetyl-CoA carboxylase 1 (ACACA)

Proteins:
Carnitine O-palmitoyltransferase 1, liver isoform (CPT1A, P50416); Long-chain fatty acid transport protein 1 (SLC27A1, Q6PCB7); Mitochondrial carnitine/acylcarnitine carrier protein (SLC25A20, O43772); Long-chain-fatty-acid--CoA ligase 1 (ACSL1, P33121); Acetyl-CoA carboxylase 1 (ACACA, Q13085); Malonyl-CoA decarboxylase, mitochondrial (MLYCD, O95822); Carnitine O-palmitoyltransferase 2, mitochondrial (CPT2, P23786); Carnitine O-acetyltransferase (CRAT, P43155); Transporter

Genes in the diagram:
SLC22A5

Compounds and other labels in the diagram:
Acetyl-CoA; Adenosine monophosphate; Adenosine triphosphate; Biotin; Carbon dioxide; Coenzyme A; Fatty Acids; L-Acetylcarnitine; L-Carnitine; Magnesium; Malonyl-CoA; Manganese; Pyrophosphate

References:
PMID 1607358, PMID 8584017, PMID 14702039, PMID 12189492, PMID 7892212